One carbon pool by folate - Gracilibacillus salinarum
KEGG pathway gsm00670
Organism: Gracilibacillus salinarum (Prokaryotes > Bacteria > Bacilli > Gracilibacillus)
The steps and any description are KEGG's general ones. This genome's genes are matched to them by orthology.
Class: Metabolism > Metabolism of cofactors and vitamins

[C1-unit interconversion, prokaryotes (module M00140, partly present)]
Step 1: Tetrahydrofolate <=> 5,10-Methylenetetrahydrofolate. 5,10-Methylenetetrahydrofolate + Glycine + H2O <=> Tetrahydrofolate + L-Serine (R00945, EC 2.1.2.1). Catalysed by glycine hydroxymethyltransferase: MUN87_09455.
Step 2: 5,10-Methylenetetrahydrofolate <=> 5,10-Methenyltetrahydrofolate. 5,10-Methylenetetrahydrofolate + NADP+ <=> 5,10-Methenyltetrahydrofolate + NADPH (R01220, EC 1.5.1.5). Catalysed by methylenetetrahydrofolate dehydrogenase (NADP+) / methenyltetrahydrofolate cyclohydrolase: folD (MUN87_03440).
Step 3: 5,10-Methenyltetrahydrofolate <=> 10-Formyltetrahydrofolate. 5,10-Methenyltetrahydrofolate + H2O <=> 10-Formyltetrahydrofolate + H+ (R01655, EC 3.5.4.9). Catalysed by methylenetetrahydrofolate dehydrogenase (NADP+) / methenyltetrahydrofolate cyclohydrolase: folD.
Step 4: 10-Formyltetrahydrofolate <=> Tetrahydrofolate. Reaction R00943. No gene is listed for this step.

[Further reactions]
5-Methyltetrahydrofolate <=> Tetrahydrofolate. 5-Methyltetrahydrofolate + L-Homocysteine <=> Tetrahydrofolate + L-Methionine (R00946, EC 2.1.1.13). Catalysed by methionine synthase / methylenetetrahydrofolate reductase (NADH): MUN87_10205.
5,10-Methylenetetrahydrofolate <=> Dihydrofolate. dUMP + 5,10-Methylenetetrahydrofolate <=> Dihydrofolate + dTMP (R02101, EC 2.1.1.45). Catalysed by thymidylate synthase: MUN87_02695.
Dihydrofolate <=> Tetrahydrofolate. Tetrahydrofolate + NAD+ <=> Dihydrofolate + NADH + H+ (R00936, EC 1.5.1.3). Catalysed by dihydrofolate reductase: MUN87_02690.
Dihydrofolate <=> Tetrahydrofolate. Tetrahydrofolate + NADP+ <=> Dihydrofolate + NADPH + H+ (R00939, EC 1.5.1.3). Catalysed by dihydrofolate reductase: MUN87_02690.
5,10-Methylenetetrahydrofolate => 5-Methyltetrahydrofolate. 5-Methyltetrahydrofolate + NAD+ <=> 5,10-Methylenetetrahydrofolate + NADH + H+ (R07168, EC 1.5.1.54). Catalysed by methionine synthase / methylenetetrahydrofolate reductase (NADH): MUN87_10205.
Folinic acid => 5,10-Methenyltetrahydrofolate. ATP + Folinic acid + H+ <=> ADP + Orthophosphate + 5,10-Methenyltetrahydrofolate (R02301, EC 6.3.3.2). Catalysed by 5-formyltetrahydrofolate cyclo-ligase: MUN87_03640.
5,10-Methenyltetrahydrofolate => Tetrahydrofolate. 5'-Phosphoribosylglycinamide + 5,10-Methenyltetrahydrofolate + H2O <=> 5'-Phosphoribosyl-N-formylglycinamide + Tetrahydrofolate (R04326, EC 2.1.2.2). Catalysed by phosphoribosylglycinamide formyltransferase 1: purN (MUN87_17185).
10-Formyltetrahydrofolate => Tetrahydrofolate. 10-Formyltetrahydrofolate + H2O <=> Formate + Tetrahydrofolate (R00944, EC 3.5.1.10). Catalysed by formyltetrahydrofolate deformylase: purU (MUN87_10770).
10-Formyltetrahydrofolate => Tetrahydrofolate. L-Methionyl-tRNA + 10-Formyltetrahydrofolate <=> Tetrahydrofolate + N-Formylmethionyl-tRNA (R03940, EC 2.1.2.9). Catalysed by methionyl-tRNA formyltransferase: MUN87_09095, fmt (MUN87_01050).
10-Formyltetrahydrofolate <=> Tetrahydrofolate. 10-Formyltetrahydrofolate + 5'-Phosphoribosylglycinamide <=> Tetrahydrofolate + 5'-Phosphoribosyl-N-formylglycinamide (R04325, EC 2.1.2.2). Catalysed by phosphoribosylglycinamide formyltransferase 1: purN.
10-Formyltetrahydrofolate <=> Tetrahydrofolate. 10-Formyltetrahydrofolate + 1-(5'-Phosphoribosyl)-5-amino-4-imidazolecarboxamide <=> Tetrahydrofolate + 1-(5'-Phosphoribosyl)-5-formamido-4-imidazolecarboxamide (R04560, EC 2.1.2.3). Catalysed by phosphoribosylaminoimidazolecarboxamide formyltransferase / IMP cyclohydrolase: purH (MUN87_17190).
Folate => Tetrahydrofolate. Tetrahydrofolate + 2 NAD+ <=> Folate + 2 NADH + 2 H+ (R00937, EC 1.5.1.3). Catalysed by dihydrofolate reductase: MUN87_02690.
Folate => Tetrahydrofolate. Tetrahydrofolate + 2 NADP+ <=> Folate + 2 NADPH + 2 H+ (R00940, EC 1.5.1.3). Catalysed by dihydrofolate reductase: MUN87_02690.
Folate <=> Dihydrofolate. Dihydrofolate + NAD+ <=> Folate + NADH + H+ (R02235, EC 1.5.1.3). Catalysed by dihydrofolate reductase: MUN87_02690.
Folate <=> Dihydrofolate. Dihydrofolate + NADP+ <=> Folate + NADPH + H+ (R02236, EC 1.5.1.3). Catalysed by dihydrofolate reductase: MUN87_02690.

[Modules complete in this genome]
Tetrahydrofolate biosynthesis, GTP => THF (M00126)
